A KEGG organism pathway
Organism: Superficieibacter sp. HKU1 (Prokaryotes > Bacteria > Enterobacteria > Superficieibacter)
Projected from a reference pathway through KEGG orthologs, so not all of it need apply to this organism.

Reaction sequence 1:
1) Pyruvate + Thiamin diphosphate => 2-(alpha-Hydroxyethyl)thiamine diphosphate. Pyruvate + Thiamin diphosphate <=> 2-(alpha-Hydroxyethyl)thiamine diphosphate + CO2 (R00014, EC 1.2.4.1). Catalysed by pyruvate dehydrogenase E1 component: aceE (P0H77_04745).
2) 2-(alpha-Hydroxyethyl)thiamine diphosphate + Enzyme N6-(lipoyl)lysine <=> [Dihydrolipoyllysine-residue acetyltransferase] S-acetyldihydrolipoyllysine + Thiamin diphosphate (R03270, EC 1.2.4.1). Catalysed by pyruvate dehydrogenase E1 component: aceE.
3) [Dihydrolipoyllysine-residue acetyltransferase] S-acetyldihydrolipoyllysine <=> Acetyl-CoA + Enzyme N6-(dihydrolipoyl)lysine. Acetyl-CoA + Enzyme N6-(dihydrolipoyl)lysine <=> CoA + [Dihydrolipoyllysine-residue acetyltransferase] S-acetyldihydrolipoyllysine (R02569, EC 2.3.1.12). Catalysed by pyruvate dehydrogenase E2 component (dihydrolipoyllysine-residue acetyltransferase): aceF (P0H77_04750).
  Alternative to steps 1-3: Pyruvate => Acetyl-CoA. Pyruvate + CoA + NAD+ <=> Acetyl-CoA + CO2 + NADH + H+ (R00209, EC 1.2.1.104). Catalysed by pyruvate dehydrogenase E1 component: aceE; dihydrolipoyl dehydrogenase: lpdA (P0H77_04755); pyruvate dehydrogenase E2 component (dihydrolipoyllysine-residue acetyltransferase): aceF. Alternatively: 2 Reduced ferredoxin + Acetyl-CoA + CO2 + 2 H+ <=> 2 Oxidized ferredoxin + Pyruvate + CoA (R01196, EC 1.2.7.1). Catalysed by pyruvate-ferredoxin/flavodoxin oxidoreductase: nifJ (P0H77_10550). Alternatively: Pyruvate + CoA + Oxidized flavodoxin <=> Acetyl-CoA + CO2 + Reduced flavodoxin (R10866, EC 1.2.8.1). Catalysed by pyruvate-ferredoxin/flavodoxin oxidoreductase: nifJ.
4) Enzyme N6-(dihydrolipoyl)lysine <=> Enzyme N6-(lipoyl)lysine. Enzyme N6-(dihydrolipoyl)lysine + NAD+ <=> Enzyme N6-(lipoyl)lysine + NADH + H+ (R07618, EC 1.8.1.4). Catalysed by dihydrolipoyl dehydrogenase: lpdA.

Reaction sequence 2:
1) Acetyl-CoA <=> Acetyl phosphate. Acetyl-CoA + Orthophosphate <=> CoA + Acetyl phosphate (R00230, EC 2.3.1.8). Catalysed by phosphate acetyltransferase: pta (P0H77_14880).
2) Acetyl phosphate <=> Acetate. ATP + Acetate <=> ADP + Acetyl phosphate (R00315, EC 2.7.2.1). Catalysed by acetate kinase: ackA (P0H77_14875).

Reaction sequence 3:
1) Phosphoenolpyruvate + CO2 => Oxaloacetate. Orthophosphate + Oxaloacetate <=> H2O + Phosphoenolpyruvate + CO2 (R00345, EC 4.1.1.31). Catalysed by phosphoenolpyruvate carboxylase: ppc (P0H77_22225).
2) Oxaloacetate <=> (S)-Malate. (S)-Malate + NAD+ <=> Oxaloacetate + NADH + H+ (R00342, EC 1.1.1.37). Catalysed by malate dehydrogenase: mdh (P0H77_02835).

Further reactions:
  (S)-Malate <=> Pyruvate + CO2. (S)-Malate + NADP+ <=> Pyruvate + CO2 + NADPH + H+ (R00216, EC 1.1.1.40). Catalysed by malate dehydrogenase (oxaloacetate-decarboxylating)(NADP+): maeB (P0H77_15450).
  Pyruvate <=> Phosphoenolpyruvate. ATP + Pyruvate + H2O <=> AMP + Phosphoenolpyruvate + Orthophosphate (R00199, EC 2.7.9.2). Catalysed by pyruvate, water dikinase: ppsA (P0H77_11925).
  Phosphoenolpyruvate => Pyruvate. ATP + Pyruvate <=> ADP + Phosphoenolpyruvate (R00200, EC 2.7.1.40). Catalysed by pyruvate kinase: pykF (P0H77_11850), pyk (P0H77_12875).
  Acetyl phosphate => Acetate. Acetyl phosphate + H2O <=> Acetate + Orthophosphate (R00317, EC 3.6.1.7). Catalysed by acylphosphatase: yccX (P0H77_08900).
  Acetyl-CoA + Formate <=> Pyruvate. Acetyl-CoA + Formate <=> CoA + Pyruvate (R00212, EC 2.3.1.54). Catalysed by formate C-acetyltransferase: pflB (P0H77_08620), pflB (P0H77_19650).
  Acetate <=> Acetyl adenylate. ATP + Acetate <=> Diphosphate + Acetyl adenylate (R00316, EC 6.2.1.1). Catalysed by acetyl-CoA synthetase: acs (P0H77_21010).
  Acetyl adenylate <=> Acetyl-CoA. Acetyl adenylate + CoA <=> AMP + Acetyl-CoA (R00236, EC 6.2.1.1). Catalysed by acetyl-CoA synthetase: acs.
  Acetyl-CoA => Acetoacetyl-CoA. 2 Acetyl-CoA <=> CoA + Acetoacetyl-CoA (R00238, EC 2.3.1.9). Catalysed by acetyl-CoA C-acetyltransferase: P0H77_17540.
  Acetyl-CoA => (S)-Malate. (S)-Malate + CoA <=> Acetyl-CoA + H2O + Glyoxylate (R00472, EC 2.3.3.9). Catalysed by malate synthase: aceB (P0H77_21410).
  Pyruvate => Acetate. Pyruvate + Ubiquinone + H2O <=> Acetate + Ubiquinol + CO2 (R03145, EC 1.2.5.1). Catalysed by pyruvate dehydrogenase (quinone): poxB (P0H77_08465), P0H77_17020.
  Acetyl-CoA => Malonyl-CoA. ATP + Acetyl-CoA + HCO3- <=> ADP + Orthophosphate + Malonyl-CoA (R00742, EC 6.4.1.2). Catalysed by acetyl-CoA carboxylase, biotin carboxylase subunit: accC (P0H77_02725); acetyl-CoA carboxylase carboxyl transferase subunit alpha: accA (P0H77_05130); acetyl-CoA carboxylase carboxyl transferase subunit beta: accD (P0H77_15050); acetyl-CoA carboxylase biotin carboxyl carrier protein: accB (P0H77_02730).
  Acetyl-CoA => alpha-Isopropylmalate. alpha-Isopropylmalate + CoA <=> Acetyl-CoA + 3-Methyl-2-oxobutanoic acid + H2O (R01213, EC 2.3.3.13). Catalysed by 2-isopropylmalate synthase: leuA (P0H77_04525).
  Pyruvate <=> (R)-Lactate. (R)-Lactate + Quinone <=> Pyruvate + Hydroquinone (R11591, EC 1.1.5.12). Catalysed by D-lactate dehydrogenase (quinone): dld (P0H77_14305).
  (R)-Lactate <=> Pyruvate. (R)-Lactate + NAD+ <=> Pyruvate + NADH + H+ (R00704, EC 1.1.1.28). Catalysed by D-lactate dehydrogenase (quinone): dld; D-lactate dehydrogenase: P0H77_10565.
  Oxaloacetate <=> Phosphoenolpyruvate. ATP + Oxaloacetate <=> ADP + Phosphoenolpyruvate + CO2 (R00341, EC 4.1.1.49). Catalysed by phosphoenolpyruvate carboxykinase (ATP): pckA (P0H77_01990).
  Phosphoenolpyruvate => Pyruvate. Nucleoside triphosphate + Pyruvate <=> NDP + Phosphoenolpyruvate (R02320, EC 2.7.1.40). Catalysed by pyruvate kinase: pykF, pyk.
  (S)-Malate <=> Fumarate. (S)-Malate <=> Fumarate + H2O (R01082, EC 4.2.1.2). Catalysed by fumarate hydratase D: fumD (P0H77_11845); fumarate hydratase, class I: fumA (P0H77_11590); fumarate hydratase, class II: fumC (P0H77_11585); fumarate hydratase E: P0H77_17915.
  Fumarate => Succinate. Quinone + Succinate <=> Hydroquinone + Fumarate (R02164, EC 1.3.5.1). Catalysed by succinate dehydrogenase flavoprotein subunit: frdA (P0H77_20705); succinate dehydrogenase iron-sulfur subunit: P0H77_20710; succinate dehydrogenase subunit C: frdC (P0H77_20715); succinate dehydrogenase subunit D: frdD (P0H77_20720).
  (S)-Malate <=> Oxaloacetate. (S)-Malate + FAD <=> Oxaloacetate + FADH2 (R01257, EC 1.1.5.4). Catalysed by malate dehydrogenase (quinone): mqo (P0H77_14585).
  (S)-Lactate => Pyruvate. (S)-Lactate + 2 Ferricytochrome c <=> Pyruvate + 2 Ferrocytochrome c + 2 H+ (R00196, EC 1.1.2.3). Catalysed by L-lactate dehydrogenase (cytochrome): lldD (P0H77_00995), P0H77_17025.
  (S)-Lactate <=> Pyruvate. (S)-Lactate + NAD+ <=> Pyruvate + NADH + H+ (R00703, EC 1.1.1.27). Catalysed by L-lactate dehydrogenase: P0H77_11255.
  Ethanol <=> Acetaldehyde. Ethanol + NADP+ <=> Acetaldehyde + NADPH + H+ (R00746, EC 1.1.1.2). Catalysed by alcohol/geraniol dehydrogenase (NADP+): P0H77_03225; alcohol dehydrogenase (NADP+): P0H77_00285.
  Acetaldehyde <=> Acetyl-CoA. Acetaldehyde + CoA + NAD+ <=> Acetyl-CoA + NADH + H+ (R00228, EC 1.2.1.10). Catalysed by acetaldehyde dehydrogenase / alcohol dehydrogenase: adhE (P0H77_12095).
  Acetaldehyde <=> Acetate. Acetaldehyde + NADP+ + H2O <=> Acetate + NADPH + H+ (R00711, EC 1.2.1.-). Catalysed by aldehyde dehydrogenase: aldB (P0H77_01055).
  Ethanol <=> Acetaldehyde. Ethanol + NAD+ <=> Acetaldehyde + NADH + H+ (R00754, EC 1.1.1.1). Catalysed by S-(hydroxymethyl)glutathione dehydrogenase / alcohol dehydrogenase: P0H77_10720; acetaldehyde dehydrogenase / alcohol dehydrogenase: adhE; alcohol dehydrogenase: yiaY (P0H77_01045), fucO (P0H77_22485).
  (R)-S-Lactoylglutathione => (R)-Lactate. (R)-S-Lactoylglutathione + H2O <=> Glutathione + (R)-Lactate (R01736, EC 3.1.2.6). Catalysed by hydroxyacylglutathione hydrolase: gloB (P0H77_05260), P0H77_08740.
  (R)-Lactaldehyde <=> Methylglyoxal. (R)-Lactaldehyde + NAD+ <=> Methylglyoxal + NADH + H+ (R02527, EC 1.1.1.79). Catalysed by glyoxylate/hydroxypyruvate reductase: ghrA (P0H77_09205), P0H77_17055.
  Methylglyoxal => Pyruvate. Methylglyoxal + NAD+ + H2O <=> Pyruvate + NADH + H+ (R00203, EC 1.2.1.22). Catalysed by lactaldehyde dehydrogenase / glycolaldehyde dehydrogenase: aldA (P0H77_10655).
  (S)-Lactaldehyde => (S)-Lactate. (S)-Lactaldehyde + NAD+ + H2O <=> (S)-Lactate + NADH + H+ (R01446, EC 1.2.1.22). Catalysed by lactaldehyde dehydrogenase / glycolaldehyde dehydrogenase: aldA.
  (R)-S-Lactoylglutathione <=> Methylglyoxal. (R)-S-Lactoylglutathione <=> Glutathione + Methylglyoxal (R02530, EC 4.4.1.5). Catalysed by lactoylglutathione lyase: P0H77_10450, gloA (P0H77_11770).

Other genes on the map:
  ghrB (P0H77_01225): glyoxylate/hydroxypyruvate reductase GhrB [K00090; EC 1.1.1.79, 1.1.1.81, 1.1.1.215]
  P0H77_12595: fumarylacetoacetate hydrolase family protein [K29029; EC 5.3.2.2]

Compounds on the reference map, across all species:
Pyruvate; Acetyl-CoA; Acetate; Oxaloacetate; Succinate; Formate; Thiamin diphosphate; Phosphoenolpyruvate; Malonyl-CoA; Acetaldehyde; Fumarate; (S)-Malate; (S)-Lactate; Acetyl phosphate; (R)-Lactate; Acetoacetyl-CoA; (S)-Lactaldehyde; Ethanol; Methylglyoxal; (R)-Lactaldehyde; (R)-2-Hydroxybutane-1,2,4-tricarboxylate; (R)-2-Ethylmalate; alpha-Isopropylmalate; Acetylenedicarboxylate; (R)-S-Lactoylglutathione; 2-Hydroxyethylenedicarboxylate; 2-(alpha-Hydroxyethyl)thiamine diphosphate; Acetyl adenylate; 2-Propylmalate; Enzyme N6-(lipoyl)lysine; Enzyme N6-(dihydrolipoyl)lysine; [Dihydrolipoyllysine-residue acetyltransferase] S-acetyldihydrolipoyllysine

This pathway is Pyruvate metabolism - Superficieibacter sp. HKU1.
KEGG pathway supe00620
Class: Metabolism > Carbohydrate metabolism

Modules complete in this genome:
  Phosphate acetyltransferase-acetate kinase pathway, acetyl-CoA => acetate (M00579)
  CAM (Crassulacean acid metabolism), dark (M00168)
  Pyruvate oxidation, pyruvate => acetyl-CoA (M00307)

Related pathways:
  Glycolysis / Gluconeogenesis; Citrate cycle (TCA cycle); Fatty acid biosynthesis; Alanine, aspartate and glutamate metabolism; Glycine, serine and threonine metabolism; Valine, leucine and isoleucine biosynthesis; Lysine biosynthesis; Glyoxylate and dicarboxylate metabolism; Propanoate metabolism; Butanoate metabolism; Nicotinate and nicotinamide metabolism
